One subsystem of EMBL GEMs Bradyrhizobium lablabi CCBAU 23086, a genome-scale metabolic model of Bradyrhizobium lablabi CCBAU 23086: 9 reactions and 15 genes.
The model file names no subsystems; reactions are grouped by the subsystem or pathway that their identifiers have in BiGG, VMH, KEGG or MetaCyc, so a group may be only a fragment of its pathway.

- Acetate + ATP <-> Acetyl phosphate + ADP in the cytosol. Acetate kinase (EC 2.7.2.15), encoded by WP_057856176.1.
- Acetate + ATP + CoA -> Acetyl-CoA + AMP + Diphosphate in the cytosol. Acetyl-CoA synthetase (EC 6.2.1.1), encoded by WP_057858533.1 or WP_057862292.1.
- Acetol + H+ + NADPH -> (S)-Propane-1,2-diol + NADP+ in the cytosol. Aldose reductase (acetol), no gene assigned.
- Reduced glutathione + D-Lactaldehyde + NAD+ <-> H+ + (R)-S-Lactoylglutathione + NADH in the cytosol. D-Lactaldehyde NAD+ oxidoreductase (glutathione-formylating), encoded by WP_057857645.1 or WP_057860746.1.
- H+ + Oxaloacetate -> CO2 + Pyruvate in the cytosol. Oxaloacetate decarboxylase (EC 4.1.1.3), encoded by WP_057856962.1.
- CoA + Pyruvate -> Acetyl-CoA + Formate in the cytosol. Pyruvate formate lyase (EC 2.3.1.54), encoded by WP_057856152.1 or (WP_057856151.1 and WP_057856152.1).
- CoA + H+ + Pyruvate + Flavodoxin (oxidized) - obsolete -> Acetyl-CoA + CO2 + Flavodoxin (reduced) - obsolete in the cytosol. Pyruvate flavodoxin oxidoreductase (EC 1.2.7.-, 1.2.7.1), encoded by (WP_057856841.1 and WP_057860841.1) or (WP_057860841.1 and WP_057863051.1).
- Acetaldehyde + H+ + NADH -> Ethanol + NAD+ in the cytosol. Alcohol dehydrogenase  reverse rxn  acetaldehyde   ethanol (EC 1.1.1.71), encoded by WP_057856833.1 or WP_057857793.1 or WP_057859171.1.
- Ethanol + NAD+ <-> Acetaldehyde + H+ + NADH in the cytosol. Alcohol dehydrogenase (ethanol) (EC 1.1.1.71), encoded by WP_057856833.1 or WP_057857645.1 or WP_057857793.1 or WP_057859171.1 or WP_057859547.1.

Subsystem: Pyruvate metabolism